Organism: Acinetobacter shaoyimingii. Proteins placed by automatic annotation (unreviewed entries).

Member: dTDP-4-dehydrorhamnose reductase (EC 1.1.1.133). Genes: rfbD (G8E00_13335, A0A6G8RYP2)
  dTDP-beta-L-rhamnose + NADP(+) = dTDP-4-dehydro-beta-L-rhamnose + NADPH + H(+) [RHEA:21796]

Pathway: LPS O-antigen biosynthesis (bacterial outer membrane biogenesis) in Acinetobacter shaoyimingii.
